# Cytoskeleton organisation > nuclear dynamics > nuclear movement > SUN-WIP cytoskeleton-nucleoskeleton-linker complex > inner nuclear envelope component Cter-SUN

Organism: Cucumis sativus
Source: MapMan bin assignment (MapMan store resource 536)

Genes assigned to this bin (1):
- csav3_6g004570

Identifier: 20.4.2.1.1
Parent bin: Cytoskeleton organisation > nuclear dynamics > nuclear movement > SUN-WIP cytoskeleton-nucleoskeleton-linker complex
